Organism: Tricholomella constricta. Proteins placed by automatic annotation (unreviewed entries).

Member: 3-hydroxyisobutyrate dehydrogenase (EC 1.1.1.31). Genes: D9615_001684 (A0A8H5HP49)
  3-hydroxy-2-methylpropanoate + NAD(+) = 2-methyl-3-oxopropanoate + NADH + H(+) [RHEA:17681]

Pathway: L-valine degradation (amino-acid degradation) in Tricholomella constricta.
